A KEGG organism pathway
Organism: Paracoccus ferrooxidans (Prokaryotes > Bacteria > Alphaproteobacteria > Paracoccus)
Derived from the reference map by orthology, which does not show that the pathway is active here.

Interactions and regulation (reference wiring, genes placed by orthology)
* Key: -> activation, -| inhibition, => induced expression, =| repressed expression, --- binding, -+- dissociation, ..> indirect effect, -/- lost interaction, ... state change.
* E3U26_09220 [acrA] group (E3U26_09220 [acrA], E3U26_15205 [acrA], E3U26_17080 [acrA], E3U26_20590 [acrA]) --- E3U26_09225 [acrB] group (E3U26_09225 [acrB], E3U26_17075 [acrB], E3U26_19355 [acrB], E3U26_20585 [acrB])
* the complex of E3U26_09220 [acrA] group + E3U26_09225 [acrB] group --- E3U26_09255 [tolC]
* lpxA -> KDO2-lipid A

Genes
* lpxA (E3U26_19445): acyl-ACP--UDP-N-acetylglucosamine O-acyltransferase [K00677; EC 2.3.1.129]
* E3U26_20380: N-acetylmuramoyl-L-alanine amidase [K01448; EC 3.5.1.28]
* E3U26_09220: efflux RND transporter periplasmic adaptor subunit [K03585]
* E3U26_15205: efflux RND transporter periplasmic adaptor subunit [K03585]
* E3U26_17080: efflux RND transporter periplasmic adaptor subunit [K03585]
* E3U26_20590: efflux RND transporter periplasmic adaptor subunit [K03585]
* E3U26_02765: DegQ family serine endoprotease [K04771; EC 3.4.21.107]
* E3U26_09255: transporter [K12340]
* E3U26_09225: efflux RND transporter permease subunit [K18138]
* E3U26_17075: multidrug efflux RND transporter permease subunit [K18138]
* E3U26_19355: efflux RND transporter permease subunit [K18138]
* E3U26_20585: efflux RND transporter permease subunit [K18138]

This pathway is Cationic antimicrobial peptide (CAMP) resistance - Paracoccus ferrooxidans.
KEGG pathway pfeo01503
Class: Human Diseases > Drug resistance: antimicrobial

Cationic antimicrobial peptides (CAMPs) play an important role in host defense against microbial infection and are key components of the innate immune response. These are found among all classes of life ranging from prokaryotes to humans. In addition to the natural peptides, thousands of synthetic variants have been produced. CAMPs weaken the integrity of the bacterial inner and outer membranes and subsequently kill bacterial cells. On the other hand, bacteria have developed a number of mechanisms against CAMPs. These resistance mechanisms include decreased affinity to CAMPs by substitution of anionic cell surface constituents with cationic molecules; biosynthesis and crosslinking of cell envelope components; external trapping mechanisms that bind or neutralize the CAMPs by direct secretion of proteins, or the release of CAMPs binding molecules from the host cell surface; membrane efflux pumps; and production of peptidases.
